# D-Amino acid metabolism - Niabella yanshanensis
KEGG pathway nyn00470
Organism: Niabella yanshanensis (Prokaryotes > Bacteria > Bacteroidota > Niabella)
Derived from the reference map by orthology, which does not show that the pathway is active here.
Class: Metabolism > Metabolism of other amino acids

Hydroxyproline degradation, trans-4-hydroxy-L-proline => 2-oxoglutarate (module M00948, partly present):
1. Hydroxyproline <=> cis-4-Hydroxy-D-proline (R03296, EC 5.1.1.8). Catalysed by 4-hydroxyproline epimerase: U0035_02540.
2. cis-4-Hydroxy-D-proline => 1-Pyrroline-4-hydroxy-2-carboxylate. Reaction R11428. No gene is listed for this step.
3. 1-Pyrroline-4-hydroxy-2-carboxylate => 2,5-Dioxopentanoate. 1-Pyrroline-4-hydroxy-2-carboxylate + H2O <=> 2,5-Dioxopentanoate + Ammonia (R02280, EC 3.5.4.22). Catalysed by 1-pyrroline-4-hydroxy-2-carboxylate deaminase: U0035_02530.
4. 2,5-Dioxopentanoate => 2-Oxoglutarate. 2,5-Dioxopentanoate + NADP+ + H2O <=> 2-Oxoglutarate + NADPH + H+ (R00264, EC 1.2.1.26). Catalysed by 2,5-dioxopentanoate dehydrogenase: U0035_02535.

Further reactions:
* L-Arginine <=> D-Arginine (R00567, EC 5.1.1.10). Catalysed by amino-acid racemase: U0035_10800.
* L-Alanine <=> D-Alanine (R00401, EC 5.1.1.1). Catalysed by Alr-MurF fusion protein: U0035_16445.
* D-Alanine => D-Alanyl-D-alanine. ATP + 2 D-Alanine <=> ADP + Orthophosphate + D-Alanyl-D-alanine (R01150, EC 6.3.2.4). Catalysed by D-alanine-D-alanine ligase: U0035_05045.
* L-Glutamine <=> D-Glutamine (R00579, EC 5.1.1.10). Catalysed by amino-acid racemase: U0035_10800.
* D-Glutamate => UDP-N-acetylmuramoyl-L-alanyl-D-glutamate. ATP + UDP-N-acetylmuramoyl-L-alanine + D-Glutamate <=> ADP + Orthophosphate + UDP-N-acetylmuramoyl-L-alanyl-D-glutamate (R02783, EC 6.3.2.9). Catalysed by UDP-N-acetylmuramoylalanine--D-glutamate ligase: murD (U0035_08440).
* N-Acetyl-D-glutamate <=> N-Acetyl-L-glutamate (R13097, EC 5.1.1.25). Catalysed by L-Ala-D/L-Glu epimerase / N-acetyl-D-glutamate racemase: U0035_02425, U0035_15200.
* L-Glutamate <=> D-Glutamate (R00260, EC 5.1.1.3). Catalysed by glutamate racemase: murI (U0035_11115).
* L-Serine <=> D-Serine (R00589, EC 5.1.1.10). Catalysed by amino-acid racemase: U0035_10800.
* L-Ornithine <=> D-Ornithine (R00672, EC 5.1.1.10). Catalysed by amino-acid racemase: U0035_10800.
* D-Phenylalanine => Phenylpyruvate. D-Phenylalanine + H2O + Quinone <=> Phenylpyruvate + Ammonia + Hydroquinone (R01374, EC 1.4.5.1). Catalysed by D-amino-acid dehydrogenase: U0035_02545.
* L-Cysteine <=> D-Cysteine (R00903, EC 5.1.1.10). Catalysed by amino-acid racemase: U0035_10800.
* LL-2,6-Diaminoheptanedioate <=> meso-2,6-Diaminoheptanedioate (R02735, EC 5.1.1.7). Catalysed by diaminopimelate epimerase: dapF (U0035_01680).
* meso-2,6-Diaminoheptanedioate => L-Lysine. meso-2,6-Diaminoheptanedioate <=> L-Lysine + CO2 (R00451, EC 4.1.1.20). Catalysed by diaminopimelate decarboxylase: lysA (U0035_06300).
* L-Lysine <=> D-Lysine (R00460, EC 5.1.1.10). Catalysed by amino-acid racemase: U0035_10800.
